A KEGG organism pathway
Organism: Rodentibacter caecimuris (Prokaryotes > Bacteria > other Gammaproteobacteria > Rodentibacter)
Derived from the reference map by orthology, which does not show that the pathway is active here.

Reactions
  3-Oxopropanoate => Acetyl-CoA. 3-Oxopropanoate + CoA + NAD+ <=> Acetyl-CoA + CO2 + NADH + H+ (R00705, EC 1.2.1.18, 1.2.1.27). Catalysed by malonate-semialdehyde dehydrogenase (acetylating) / methylmalonate-semialdehyde dehydrogenase: FEE42_09965.
  3-Oxopropanoate => Acetyl-CoA. 3-Oxopropanoate + CoA + NADP+ <=> Acetyl-CoA + CO2 + NADPH + H+ (R00706, EC 1.2.1.18). Catalysed by malonate-semialdehyde dehydrogenase (acetylating) / methylmalonate-semialdehyde dehydrogenase: FEE42_09965.
  (Z)-But-2-ene-1,2,3-tricarboxylate <=> (2S,3R)-3-Hydroxybutane-1,2,3-tricarboxylate. (2S,3R)-3-Hydroxybutane-1,2,3-tricarboxylate <=> (Z)-But-2-ene-1,2,3-tricarboxylate + H2O (R04425, EC 4.2.1.99). Catalysed by aconitate hydratase 2 / 2-methylisocitrate dehydratase: acnB (FEE42_12375).
  Propanoyl phosphate <=> Propanoyl-CoA. Propanoyl-CoA + Orthophosphate <=> Propanoyl phosphate + CoA (R00921, EC 2.3.1.8). Catalysed by phosphate acetyltransferase: FEE42_03430.
  2-Oxobutanoate <=> Propanoyl-CoA. 2-Oxobutanoate + CoA <=> Propanoyl-CoA + Formate (R06987, EC 2.3.1.54). Catalysed by formate C-acetyltransferase: pflB (FEE42_06055).
  Enzyme N6-(dihydrolipoyl)lysine => Enzyme N6-(lipoyl)lysine. Enzyme N6-(dihydrolipoyl)lysine + NAD+ <=> Enzyme N6-(lipoyl)lysine + NADH + H+ (R07618, EC 1.8.1.4). Catalysed by dihydrolipoyl dehydrogenase: lpdA (FEE42_00065).
  Propanoate <=> Propanoyl phosphate. ATP + Propanoate <=> ADP + Propanoyl phosphate (R01353, EC 2.7.2.1). Catalysed by acetate kinase: FEE42_03425.
  Acetyl-CoA => Malonyl-CoA. ATP + Acetyl-CoA + HCO3- <=> ADP + Orthophosphate + Malonyl-CoA (R00742, EC 6.4.1.2). Catalysed by acetyl-CoA carboxylase, biotin carboxylase subunit: accC (FEE42_05910); acetyl-CoA carboxylase carboxyl transferase subunit alpha: accA (FEE42_04750); acetyl-CoA carboxylase carboxyl transferase subunit beta: accD (FEE42_01030); acetyl-CoA carboxylase biotin carboxyl carrier protein: FEE42_05915.
  (S)-Methylmalonate semialdehyde => Propanoyl-CoA. (S)-Methylmalonate semialdehyde + CoA + NAD+ <=> Propanoyl-CoA + CO2 + NADH + H+ (R00935, EC 1.2.1.27). Catalysed by malonate-semialdehyde dehydrogenase (acetylating) / methylmalonate-semialdehyde dehydrogenase: FEE42_09965.
  Succinate <=> Succinyl-CoA. ATP + Succinate + CoA <=> ADP + Orthophosphate + Succinyl-CoA (R00405, EC 6.2.1.5). Catalysed by succinyl-CoA synthetase alpha subunit: sucD (FEE42_01415); succinyl-CoA synthetase beta subunit: sucC (FEE42_01410).
  Glycerone phosphate => Methylglyoxal. Glycerone phosphate <=> Methylglyoxal + Orthophosphate (R01016, EC 4.2.3.3). Catalysed by methylglyoxal synthase: mgsA (FEE42_00050).

Compounds on the reference map, across all species
Acetyl-CoA; Oxaloacetate; Succinate; Thiamin diphosphate; Malonyl-CoA; Succinyl-CoA; beta-Alanine; Propanoyl-CoA; 2-Oxobutanoate; Glycerone phosphate; Propanoate; (S)-Lactate; 3-Oxopropanoate; (S)-Lactaldehyde; Propanal; Acrylic acid; Methylglyoxal; Propane-1,2-diol; (S)-Methylmalonyl-CoA; Propynoate; Lactoyl-CoA; Propenoyl-CoA; 3-Hydroxypropanoate; (R)-Methylmalonyl-CoA; Methylmalonate; 2-Methylcitrate; beta-Alanyl-CoA; Propanoyl phosphate; (Z)-But-2-ene-1,2,3-tricarboxylate; (2S,3R)-3-Hydroxybutane-1,2,3-tricarboxylate; Hydroxyacetone; 3-Hydroxypropionyl-CoA; Propane-1-ol; Propionyladenylate; 2-Hydroxybutanoic acid; 3-Oxopropionyl-CoA; (S)-Methylmalonate semialdehyde; Enzyme N6-(lipoyl)lysine; Enzyme N6-(dihydrolipoyl)lysine; 2-(alpha-Hydroxypropyl)thiamine diphosphate; Enzyme N6-(S-propyldihydrolipoyl)lysine; 2-Methyl-trans-aconitate

Name of this pathway: Propanoate metabolism - Rodentibacter caecimuris
KEGG pathway rhey00640
Class: Metabolism > Carbohydrate metabolism

Related pathways
  Glycolysis / Gluconeogenesis; Citrate cycle (TCA cycle); Glycine, serine and threonine metabolism; Cysteine and methionine metabolism; Valine, leucine and isoleucine degradation; beta-Alanine metabolism; Pyruvate metabolism; C5-Branched dibasic acid metabolism; Pantothenate and CoA biosynthesis
